AGORA2 Propionibacterium avidum ATCC 25577: genome-scale metabolic model of Propionibacterium avidum ATCC 25577 (version 2.01)
AGORA2 reconstructs the metabolism of human-associated microbes: drafts from KBase/ModelSEED refined with the DEMETER pipeline (Heinken et al. 2023, PMID 36658342).

The model has 2311 reactions, 2127 metabolites and 1119 genes. Metabolites by compartment: cytoplasm 1680, extracellular 447.
Reactions are grouped by the subsystem they have in other AGORA2 strains.

Subsystems (reactions, genes):
- Exchange/demand reaction: 461, 112
- Transport, extracellular: 443, 110
- Drug metabolism: 168, 3
- Glycerophospholipid metabolism: 161, 65
- Fatty acid synthesis: 101, 7
- Nucleotide interconversion: 71, 46
- Cell wall biosynthesis: 52, 27
- Xenobiotics metabolism: 41, 29
- Glycolysis/gluconeogenesis: 34, 49
- Valine, leucine, and isoleucine metabolism: 31, 25
- Folate metabolism: 30, 32
- Arginine and proline metabolism: 28, 32
- Vitamin B12 metabolism: 28, 28
- Pentose phosphate pathway: 22, 35
- Citric acid cycle: 21, 25
- Methionine and cysteine metabolism: 21, 27
- NAD metabolism: 21, 28
- Glycine, serine, alanine, and threonine metabolism: 20, 28
- Starch and sucrose metabolism: 20, 24
- Ubiquinone and other terpenoid-quinone biosynthesis: 19, 10
- Pyrimidine catabolism: 18, 18
- Pyruvate metabolism: 18, 21
- Peptide metabolism: 18, 4
- Histidine metabolism: 18, 22
- Terpenoid backbone biosynthesis: 18, 16
- Aminosugar metabolism: 17, 25
- Flavonoid, isoflavonoid, and polyphenol metabolism: 17, 18
- Fructose and mannose metabolism: 15, 32
- Pentose and glucuronate interconversions: 14, 25
- Miscellaneous: 14, 21
- Respiration: 14, 43
- Phenylalanine metabolism: 14, 17
- Purine catabolism: 13, 16
- Vitamin B2 metabolism: 12, 13
- Lysine metabolism: 11, 15
- Propanoate metabolism: 11, 15
- Purine synthesis: 11, 12
- Sphingolipid metabolism: 11, 6
- Tryptophan metabolism: 11, 15
- Pyrimidine synthesis: 11, 13
- CoA synthesis: 10, 12
- Tyrosine metabolism: 10, 14
- Vitamin B6 metabolism: 10, 14
- Heme synthesis: 10, 11
- Thiamine metabolism: 10, 19
- Inositol phosphate metabolism: 9, 17
- Galactose metabolism: 9, 15
- Urea cycle: 8, 9
- Alanine and aspartate metabolism: 8, 10
- Glutamate metabolism: 8, 15
- Beta-alanine metabolism: 7, 9
- N-glycan degradation: 7, 8
- Sulfur metabolism: 6, 9
- Transport: 6, 0
- Biotin metabolism: 5, 5
- Glyoxylate and dicarboxylate metabolism: 4, 6
- Nucleotide salvage pathway: 4, 7
- Others: 4, 13
- Phenylpropanoid biosynthesis: 4, 2
- Nucleotide sugar metabolism: 4, 10
- Cholesterol metabolism: 4, 3
- Ascorbate and aldarate metabolism: 4, 5
- Lipopolysaccharide biosynthesis: 4, 6
- Reactions with no subsystem: 4, 2
- Zeatin biosynthesis: 3, 3
- Plant polysaccharide degradation: 3, 5
- Fatty acid oxidation: 3, 4
- Butanoate metabolism: 3, 2
- Glutathione metabolism: 3, 8
- Benzoate degradation: 3, 4
- Bile acid metabolism: 3, 3
- Squalene and cholesterol synthesis: 3, 5
- Isoquinoline alkaloid biosynthesis: 3, 3
- ROS detoxification: 3, 7
- Unassigned: 3, 10
- Aminobenzoate degradation: 2, 6
- Steroid metabolism: 2, 2
- Atrazine degradation: 2, 2
- Oxidative phosphorylation: 2, 6
- Cyanoamino acid metabolism: 2, 5
- Nicotine degradation: 2, 2
- Methane metabolism: 2, 1
- tRNA Charging: 2, 3
- Xylene degradation: 2, 1
- Bile acid synthesis: 2, 4
- Limonene and pinene degradation: 2, 2
- Vitamin A metabolism: 2, 4
- Polycyclic aromatic hydrocarbon degradation: 1, 1
- Ether lipid metabolism: 1, 1
- Stilbene, coumarine and lignin synthesis: 1, 2
- C5-branched dibasic acid metabolism: 1, 2
- Toluene degradation: 1, 1
- Heparan sulfate degradation: 1, 1
- Geraniol degradation: 1, 2
- Tetrahydrobiopterin metabolism: 1, 1
- Glycosphingolipid metabolism: 1, 2
- Histone phosphorylation: 1, 2
- O-glycan degradation: 1, 1
- Nitrogen metabolism: 1, 1
- Oxalate metabolism: 1, 1
- Carbon fixation in photosynthetic organisms: 1, 1
- Taurine and hypotaurine metabolism: 1, 2
- CoA catabolism: 1, 2